Thiamine metabolism - Bartonella ancashensis
KEGG pathway banc00730
Organism: Bartonella ancashensis (Prokaryotes > Bacteria > Alphaproteobacteria > Bartonella)
The steps and any description are KEGG's general ones. This genome's genes are matched to them by orthology.
Class: Metabolism > Metabolism of cofactors and vitamins

[Thiamine biosynthesis, prokaryotes, AIR (+ DXP/glycine) => TMP/TPP (module M00895, partly present)]
(1) Sulfur-carrier protein => Adenylyl-[sulfur-carrier protein]. Reaction R07459. No gene is listed for this step.
(2) Adenylyl-[sulfur-carrier protein] => Thiocarboxy-[sulfur-carrier protein]. Reaction R07461. No gene is listed for this step.
(3) New starting compound: Glycine => Iminoglycine. Glycine + Oxygen <=> Iminoglycine + Hydrogen peroxide (R07463, EC 1.4.3.19). Catalysed by glycine oxidase: PU02_1207.
(4) 1-Deoxy-D-xylulose 5-phosphate + Iminoglycine + Thiocarboxy-[sulfur-carrier protein] => 2-[(2R,5Z)-2-Carboxy-4-methylthiazol-5(2H)-ylidene]ethyl phosphate. 1-Deoxy-D-xylulose 5-phosphate + Iminoglycine + Thiocarboxy-[sulfur-carrier protein] <=> 2-[(2R,5Z)-2-Carboxy-4-methylthiazol-5(2H)-ylidene]ethyl phosphate + Sulfur-carrier protein + 2 H2O (R10247, EC 2.8.1.10). Catalysed by thiazole synthase: PU02_1209.
(5) 2-[(2R,5Z)-2-Carboxy-4-methylthiazol-5(2H)-ylidene]ethyl phosphate => 2-(2-Carboxy-4-methylthiazol-5-yl)ethyl phosphate. Reaction R09977. No gene is listed for this step.
(6) New starting compound: Aminoimidazole ribotide => 4-Amino-2-methyl-5-(phosphooxymethyl)pyrimidine. Aminoimidazole ribotide + S-Adenosyl-L-methionine <=> 4-Amino-2-methyl-5-(phosphooxymethyl)pyrimidine + 5'-Deoxyadenosine + L-Methionine + Formate + CO (R03472, EC 4.1.99.17). Catalysed by phosphomethylpyrimidine synthase: PU02_1206.
(7) 4-Amino-2-methyl-5-(phosphooxymethyl)pyrimidine => 4-Amino-5-hydroxymethyl-2-methylpyrimidine diphosphate. ATP + 4-Amino-2-methyl-5-(phosphooxymethyl)pyrimidine <=> ADP + 4-Amino-5-hydroxymethyl-2-methylpyrimidine diphosphate (R04509, EC 2.7.4.7). Catalysed by hydroxymethylpyrimidine/phosphomethylpyrimidine kinase: PU02_1211.
(8) 4-Amino-5-hydroxymethyl-2-methylpyrimidine diphosphate + 2-(2-Carboxy-4-methylthiazol-5-yl)ethyl phosphate => Thiamin monophosphate. 4-Amino-5-hydroxymethyl-2-methylpyrimidine diphosphate + 2-(2-Carboxy-4-methylthiazol-5-yl)ethyl phosphate <=> Thiamin monophosphate + Diphosphate + CO2 (R10712, EC 2.5.1.3). Catalysed by thiamine-phosphate pyrophosphorylase: PU02_0307, PU02_1210.
(9) Thiamin monophosphate => Thiamin diphosphate. Reaction R00617. No gene is listed for this step.

[Thiamine salvage pathway, HMP/HET => TMP (module M00899, partly present)]
(1) 5-(2-Hydroxyethyl)-4-methylthiazole => 4-Methyl-5-(2-phosphooxyethyl)thiazole. Reaction R04448. No gene is listed for this step.
(2) New starting compound: 4-Amino-5-hydroxymethyl-2-methylpyrimidine => 4-Amino-2-methyl-5-(phosphooxymethyl)pyrimidine. ATP + 4-Amino-5-hydroxymethyl-2-methylpyrimidine <=> ADP + 4-Amino-2-methyl-5-(phosphooxymethyl)pyrimidine (R03471, EC 2.7.1.49). Catalysed by hydroxymethylpyrimidine/phosphomethylpyrimidine kinase: PU02_1211.
(3) 4-Amino-2-methyl-5-(phosphooxymethyl)pyrimidine => 4-Amino-5-hydroxymethyl-2-methylpyrimidine diphosphate. Reaction R04509 (PU02_1211), as in step 7 of module M00895.
(4) 4-Amino-5-hydroxymethyl-2-methylpyrimidine diphosphate + 4-Methyl-5-(2-phosphooxyethyl)thiazole => Thiamin monophosphate. 4-Amino-5-hydroxymethyl-2-methylpyrimidine diphosphate + 4-Methyl-5-(2-phosphooxyethyl)thiazole <=> Diphosphate + Thiamin monophosphate (R03223, EC 2.5.1.3). Catalysed by thiamine-phosphate pyrophosphorylase: PU02_0307, PU02_1210.

[Further reactions]
  Thiamine => Thiamin diphosphate. ATP + Thiamine <=> AMP + Thiamin diphosphate (R00619, EC 2.7.6.2). Catalysed by thiamine pyrophosphokinase: PU02_0331.
  Thiamin diphosphate => Thiamin triphosphate. Thiamin diphosphate + ADP <=> Thiamin triphosphate + AMP (R11319, EC 2.7.4.3). Catalysed by adenylate kinase: PU02_0881.
  D-Glyceraldehyde 3-phosphate + Pyruvate => 1-Deoxy-D-xylulose 5-phosphate. Pyruvate + D-Glyceraldehyde 3-phosphate <=> 1-Deoxy-D-xylulose 5-phosphate + CO2 (R05636, EC 2.2.1.7). Catalysed by 1-deoxy-D-xylulose-5-phosphate synthase: PU02_1247.
  [Enzyme]-cysteine + L-Cysteine => [Enzyme]-S-sulfanylcysteine. [Enzyme]-cysteine + L-Cysteine <=> [Enzyme]-S-sulfanylcysteine + L-Alanine (R07460, EC 2.8.1.7). Catalysed by cysteine desulfurase: PU02_0977.

[Compounds on the reference map, across all species]
NAD+; Pyridoxal phosphate; Pyruvate; Glycine; Thiamin diphosphate; L-Tyrosine; L-Cysteine; D-Glyceraldehyde 3-phosphate; Thiamine; Thiamin monophosphate; 4-Amino-5-hydroxymethyl-2-methylpyrimidine; Thiamine acetic acid; Thiamin triphosphate; Aminoimidazole ribotide; 5-(2-Hydroxyethyl)-4-methylthiazole; 4-Methyl-5-(2-phosphooxyethyl)thiazole; 4-Amino-2-methyl-5-(phosphooxymethyl)pyrimidine; 4-Amino-5-hydroxymethyl-2-methylpyrimidine diphosphate; Thiamine aldehyde; 1-Deoxy-D-xylulose 5-phosphate; Iminoglycine; Sulfur-carrier protein; [Enzyme]-cysteine; [Enzyme]-S-sulfanylcysteine; Adenylyl-[sulfur-carrier protein]; Thiocarboxy-[sulfur-carrier protein]; N-Formyl-4-amino-5-aminomethyl-2-methylpyrimidine; 2-[(2R,5Z)-2-Carboxy-4-methylthiazol-5(2H)-ylidene]ethyl phosphate; 2-(2-Carboxy-4-methylthiazol-5-yl)ethyl phosphate; 4-Amino-5-aminomethyl-2-methylpyrimidine; ADP-5-ethyl-4-methylthiazole-2-carboxylate

[Related pathways]
  Glycolysis / Gluconeogenesis; Purine metabolism; Glycine, serine and threonine metabolism; Cysteine and methionine metabolism; Phenylalanine, tyrosine and tryptophan biosynthesis; Vitamin B6 metabolism
